Arginine and proline metabolism - Nocardioides daphniae
KEGG pathway ndp00330
Organism: Nocardioides daphniae (Prokaryotes > Bacteria > Actinomycetota > Nocardioides)
Derived from the reference map by orthology, which does not show that the pathway is active here.
Class: Metabolism > Amino acid metabolism

[Proline metabolism (module M00972, partly present)]
Step 1: L-Ornithine <=> L-Glutamate 5-semialdehyde. L-Ornithine + 2-Oxoglutarate <=> L-Glutamate 5-semialdehyde + L-Glutamate (R00667, EC 2.6.1.13). Catalysed by ornithine--oxo-acid transaminase: rocD (E2C04_12375).
Step 2: L-Glutamate 5-semialdehyde <=> (S)-1-Pyrroline-5-carboxylate. L-Glutamate 5-semialdehyde <=> (S)-1-Pyrroline-5-carboxylate + H2O (R03314). Non-enzymatic.
Step 3: (S)-1-Pyrroline-5-carboxylate <=> L-Proline. L-Proline + NAD+ <=> (S)-1-Pyrroline-5-carboxylate + NADH + H+ (R01248, EC 1.5.1.2). Catalysed by pyrroline-5-carboxylate reductase: proC (E2C04_15665). Alternatively: L-Proline + NADP+ <=> (S)-1-Pyrroline-5-carboxylate + NADPH + H+ (R01251, EC 1.5.1.2). Catalysed by pyrroline-5-carboxylate reductase: proC.
Step 4: L-Proline => (S)-1-Pyrroline-5-carboxylate. Reaction R01253. No gene is listed for this step.

[Further reactions]
  N4-Acetylaminobutanal => 4-Acetamidobutanoate. N4-Acetylaminobutanal + NAD+ + H2O <=> 4-Acetamidobutanoate + NADH + H+ (R05050, EC 1.2.1.3). Catalysed by aldehyde dehydrogenase (NAD+): E2C04_13190.
  L-Glutamyl 5-phosphate => L-Glutamate 5-semialdehyde. L-Glutamate 5-semialdehyde + Orthophosphate + NADP+ <=> L-Glutamyl 5-phosphate + NADPH + H+ (R03313, EC 1.2.1.41). Catalysed by glutamate-5-semialdehyde dehydrogenase: E2C04_11725.
  4-Guanidinobutanamide => 4-Guanidinobutanoate. 4-Guanidinobutanamide + H2O <=> 4-Guanidinobutanoate + Ammonia (R03180, EC 3.5.1.4). Catalysed by amidase: E2C04_05915.
  4-Aminobutyraldehyde => 4-Aminobutanoate. 4-Aminobutyraldehyde + NADP+ + H2O <=> 4-Aminobutanoate + NADPH + H+ (R01986, EC 1.2.1.3). Catalysed by aldehyde dehydrogenase (NAD+): E2C04_13190.
  4-Aminobutyraldehyde => 4-Aminobutanoate. 4-Aminobutyraldehyde + NAD+ + H2O <=> 4-Aminobutanoate + NADH + H+ (R02549, EC 1.2.1.3). Catalysed by aldehyde dehydrogenase (NAD+): E2C04_13190.
  L-1-Pyrroline-3-hydroxy-5-carboxylate => Hydroxyproline. Hydroxyproline + NAD+ <=> L-1-Pyrroline-3-hydroxy-5-carboxylate + NADH + H+ (R03291, EC 1.5.1.2). Catalysed by pyrroline-5-carboxylate reductase: proC.
  L-1-Pyrroline-3-hydroxy-5-carboxylate => Hydroxyproline. Hydroxyproline + NADP+ <=> L-1-Pyrroline-3-hydroxy-5-carboxylate + NADPH + H+ (R03293, EC 1.5.1.2). Catalysed by pyrroline-5-carboxylate reductase: proC.
  L-erythro-4-Hydroxyglutamate => (4R)-4-Hydroxy-2-oxoglutarate. L-erythro-4-Hydroxyglutamate + 2-Oxoglutarate <=> (4R)-4-Hydroxy-2-oxoglutarate + L-Glutamate (R05052, EC 2.6.1.1). Catalysed by aspartate aminotransferase: E2C04_15200.
